XMP biosynthesis via de novo pathway in Bordetella trematum

Class: Purine metabolism. Proteins placed by automatic annotation (unreviewed entries).

Sub-pathway: XMP from IMP
Step 1 of 1: IMP dehydrogenase (EC 1.1.1.205). Genes: guaB (SAMEA3906487_02837, A0A157RY45)
  IMP + NAD(+) + H2O = XMP + NADH + H(+) [RHEA:11708]
